One subsystem of 2686092.3 (emmamglass/ProbioticsAndWomensHealth), a genome-scale metabolic model of Halobacillus ihumii: 72 reactions and 76 genes.
The model file names no subsystems; reactions are grouped by the subsystem or pathway that their identifiers have in BiGG, VMH, KEGG or MetaCyc, so a group may be only a fragment of its pathway.
The model names genes by KEGG entries, such as hmn:HM131_10455. These are probably homologs, not this organism's own genes.

- CMP + ATP + H+ <=> CDP + ADP in the cytosol. Cytidylate Kinase (EC 2.7.4.14, 2.7.4.25), encoded by hmn:HM131_10455.
- CDP + trdrd <=> H2O + dCDP + trdox in the cytosol. 2'-Deoxycytidine diphosphate:oxidized-thioredoxin 2'-oxidoreductase (EC 1.17.4.1), encoded by hmn:HM131_19645 or hmn:HM131_09630 or bmur:ABE28_012170 or hli:HLI_09885.
- dCMP + ATP + H+ <=> dCDP + ADP in the cytosol. Cytidylate Kinase (EC 2.7.4.14, 2.7.4.25), encoded by hmn:HM131_10455.
- dCTP + Cytidine <=> CMP + H+ + dCDP in the cytosol. dCTP:cytidine 5'-phosphotransferase (EC 2.7.1.48), encoded by bti:BTG_06975 or gtn:GTNG_1303 or pku:AUO94_00825 or hli:HLI_18765.
- Uridine + dCTP <=> H+ + UMP + dCDP in the cytosol. dCTP:uridine 5'-phosphotransferase (EC 2.7.1.48), encoded by bti:BTG_06975 or gtn:GTNG_1303 or pku:AUO94_00825 or hli:HLI_18765.
- UMP + ATP + H+ <=> UDP + ADP in the cytosol. Ump Kinase (EC 2.7.4.14, 2.7.4.22, 2.7.4.4), encoded by hmn:HM131_10455 or hmn:HM131_11765.
- ITP + Uridine <=> IDP + H+ + UMP in the cytosol. ITP:uridine 5'-phosphotransferase (EC 2.7.1.48), encoded by bti:BTG_06975 or gtn:GTNG_1303 or pku:AUO94_00825 or hli:HLI_18765.
- ITP + Cytidine <=> CMP + H+ + IDP in the cytosol. ITP:cytidine 5'-phosphotransferase (EC 2.7.1.48), encoded by bti:BTG_06975 or gtn:GTNG_1303 or pku:AUO94_00825 or hli:HLI_18765.
- dUTP + Uridine <=> dUDP + H+ + UMP in the cytosol. dUTP:uridine 5'-phosphotransferase (EC 2.7.1.48), encoded by bti:BTG_06975 or gtn:GTNG_1303 or pku:AUO94_00825 or hli:HLI_18765.
- dGTP + Uridine <=> dGDP + H+ + UMP in the cytosol. dGTP:uridine 5'-phosphotransferase (EC 2.7.1.48), encoded by bti:BTG_06975 or gtn:GTNG_1303 or pku:AUO94_00825 or hli:HLI_18765.
- GTP + Uridine <=> GDP + H+ + UMP in the cytosol. GTP:uridine 5'-phosphotransferase (EC 2.7.1.48), encoded by bti:BTG_06975 or gtn:GTNG_1303 or pku:AUO94_00825 or hli:HLI_18765.
- UTP + Uridine <=> UDP + H+ + UMP in the cytosol. UTP:uridine 5'-phosphotransferase (EC 2.7.1.48), encoded by bti:BTG_06975 or gtn:GTNG_1303 or pku:AUO94_00825 or hli:HLI_18765.
- Uridine + TTP <=> H+ + UMP + dTDP in the cytosol. dTTP:uridine 5'-phosphotransferase (EC 2.7.1.48), encoded by bti:BTG_06975 or gtn:GTNG_1303 or pku:AUO94_00825 or hli:HLI_18765.
- ATP + Uridine <=> ADP + H+ + UMP in the cytosol. ATP:uridine 5'-phosphotransferase (EC 2.7.1.48), encoded by bti:BTG_06975 or gtn:GTNG_1303 or pku:AUO94_00825 or hli:HLI_18765.
- dATP + Uridine <=> H+ + UMP + dADP in the cytosol. dATP:uridine 5'-phosphotransferase (EC 2.7.1.48), encoded by bti:BTG_06975 or gtn:GTNG_1303 or pku:AUO94_00825 or hli:HLI_18765.
- H2O + UMP => Phosphate + Uridine in the cytosol. Rxnqt-4150 (EC 3.1.3.5), encoded by pms:KNP414_07378 or pms:KNP414_00934 or bcir:C2I06_22655 or grc:GI584_21575 or bxi:BK049_03570 or hmn:HM131_07410 or tco:Theco_3574.
- H2O + H+ + Cytidine <=> NH3 + Uridine in the cytosol. Cytidine Deaminase (EC 3.5.4.5), encoded by sure:SporoP32a_11410 or hmn:HM131_10740 or dau:Daud_2046 or sagp:V193_04415.
- Phosphate + Uridine <=> Uracil + Ribose 1-phosphate in the cytosol. Uridine:Phosphate Alpha-D-Ribosyltransferase (EC 2.4.2.2, 2.4.2.3), encoded by hli:HLI_00115.
- Phosphate + Deoxyuridine <=> Uracil + deoxyribose-1-phosphate in the cytosol. deoxyuridine:orthophosphate 2-deoxy-D-ribosyltransferase (EC 2.4.2.1, 2.4.2.23, 2.4.2.3), encoded by hli:HLI_17385 or hli:HLI_00115 or hmn:HM131_10190.
- Uracil + PRPP => PPi + H+ + UMP in the cytosol. UMP diphosphorylase (EC 2.4.2.9), encoded by hli:HLI_14440 or hmn:HM131_12165.
- Phosphate + Thymidine <=> Thymine + deoxyribose-1-phosphate in the cytosol. Thymidine:Phosphate Deoxy-Alpha-D-Ribosyltransferase (EC 2.4.2.2, 2.4.2.4), encoded by hli:HLI_00115.
- 5-Methylcytosine + H2O + H+ <=> Thymine + NH3 in the cytosol. 5-Methylcytosine aminohydrolase (EC 3.5.4.1), encoded by sfa:Sfla_2548.
- Cytosine + Ribose 1-phosphate => Phosphate + Cytidine in the cytosol. Cytidine:orthophosphate alpha-D-ribosyltransferase (EC 2.4.2.2), encoded by hli:HLI_00115.
- TTP + Cytidine <=> dTDP + CMP + H+ in the cytosol. dTTP:cytidine 5'-phosphotransferase (EC 2.7.1.48), encoded by bti:BTG_06975 or gtn:GTNG_1303 or pku:AUO94_00825 or hli:HLI_18765.
- ATP + H+ + dTMP <=> ADP + dTDP in the cytosol. Thymidylate Kinase (EC 2.7.4.12, 2.7.4.13, 2.7.4.9), encoded by fri:FraEuI1c_0317 or apre:CNX65_01510 or hhd:HBHAL_1044 or fra:Francci3_4306.
- ATP + dTDP <=> ADP + TTP in the cytosol. Dtdp Phosphotransferase (EC 2.7.4.6), encoded by hmn:HM131_10545.
- UTP + Cytidine <=> UDP + CMP + H+ in the cytosol. UTP:cytidine 5'-phosphotransferase (EC 2.7.1.48), encoded by bti:BTG_06975 or gtn:GTNG_1303 or pku:AUO94_00825 or hli:HLI_18765.
- dUTP + Cytidine <=> CMP + H+ + dUDP in the cytosol. dUTP:cytidine 5'-phosphotransferase (EC 2.7.1.48), encoded by bti:BTG_06975 or gtn:GTNG_1303 or pku:AUO94_00825 or hli:HLI_18765.
- ATP + H+ + dUMP <=> ADP + dUDP in the cytosol. ATP:dUMP phosphotransferase (EC 2.7.4.4, 2.7.4.9), encoded by fri:FraEuI1c_0317 or apre:CNX65_01510 or hhd:HBHAL_1044 or fra:Francci3_4306.
- UDP + trdrd <=> H2O + dUDP + trdox in the cytosol. 2'-Deoxyuridine 5'-diphosphate:oxidized-thioredoxin (EC 1.17.4.1), encoded by hmn:HM131_19645 or hmn:HM131_09630 or bmur:ABE28_012170 or hli:HLI_09885.
- ATP + dUDP <=> ADP + dUTP in the cytosol. Dudp Phosphotransferase (EC 2.7.4.6), encoded by hmn:HM131_10545.
- H2O + dUTP => PPi + 2 H+ + dUMP in the cytosol. Dutp Pyrophosphatase (EC 3.6.1.19, 3.6.1.23), encoded by hmn:HM131_08475 or gct:GC56T3_0826 or ssil:SOLI23_06360 or ntr:B0W44_04475.
- dUMP + H2O => Deoxyuridine + Phosphate in the cytosol. 5'-Nucleotidase (Dump) (EC 3.1.3.5), encoded by pms:KNP414_07378 or pms:KNP414_00934 or bcir:C2I06_22655 or grc:GI584_21575 or bxi:BK049_03570 or hmn:HM131_07410 or tco:Theco_3574.
- H2O + H+ + Deoxycytidine <=> NH3 + Deoxyuridine in the cytosol. Deoxycytidine aminohydrolase (EC 3.5.4.14, 3.5.4.5), encoded by sure:SporoP32a_11410 or hmn:HM131_10740 or dau:Daud_2046 or sagp:V193_04415.
- ATP + Deoxyuridine <=> ADP + H+ + dUMP in the cytosol. ATP:deoxyuridine 5'-phosphotransferase (EC 2.7.1.21), encoded by hhd:HBHAL_4623.
- 5-10-Methylenetetrahydrofolate + dUMP + FADH2 <=> FAD + Tetrahydrofolate + dTMP in the cytosol. 5,10-Methylenetetrahydrofolate,Nadph:Dump C-Methyltransferase (EC 2.1.1.148), encoded by mcl:MCCL_plsB0052.
- dTMP + H2O => Thymidine + Phosphate in the cytosol. 5'-nucleotidase (dTMP) (EC 3.1.3.35, 3.1.3.5), encoded by pms:KNP414_07378 or pms:KNP414_00934 or bcir:C2I06_22655 or grc:GI584_21575 or bxi:BK049_03570 or hmn:HM131_07410 or tco:Theco_3574.
- Thymidine + ATP <=> dTMP + ADP + H+ in the cytosol. ATP:thymidine 5'-phosphotransferase (EC 2.7.1.21), encoded by hhd:HBHAL_4623.
- 5-10-Methylenetetrahydrofolate + dUMP => dTMP + Dihydrofolate in the cytosol. 5,10-Methylenetetrahydrofolate:dUMP C-methyltransferase (EC 2.1.1.45), encoded by hli:HLI_00795.
- H2O + H+ + dCMP <=> NH3 + dUMP in the cytosol. Dcmp Aminohydrolase (EC 3.5.4.12), encoded by hli:HLI_18880.
- UTP + trdrd <=> H2O + dUTP + trdox in the cytosol. 2'-Deoxyuridine 5'-Triphosphate:Oxydized-Thioredoxin 2'-Oxidoreductase (EC 1.17.4.2), encoded by lae:LBAT_0056.
- NADPH + H+ + trdox <=> NADP + trdrd in the cytosol. Thioredoxin Reductase (Nadph) (EC 1.6.4.5, 1.8.1.9), encoded by fbr:FBFL15_2617 or nom:AAT17_05375 or kfv:AS188_07430 or hcv:FTV88_2844 or tfa:BW733_11380 or fbu:UJ101_00251 or kyr:CVV65_01460 or elm:ELI_0642 or hmn:HM131_12915 or goq:ACH46_10195 or marm:YQ22_04225 or fba:FIC_01562 or elt:FGE20_09960 or nvr:FEJ81_06290 or hmn:HM131_10425 or hhd:HBHAL_4017.
- CTP + trdrd <=> H2O + dCTP + trdox in the cytosol. 2'-Deoxyuridine 5'-Triphosphate:Oxydized-Thioredoxin 2'-Oxidoreductase (EC 1.17.4.2), encoded by lae:LBAT_0056.
- ATP + dCDP <=> ADP + dCTP in the cytosol. Dcdp Phosphotransferase (EC 2.7.4.6), encoded by hmn:HM131_10545.
- dGTP + Cytidine <=> CMP + H+ + dGDP in the cytosol. dGTP:cytidine 5'-phosphotransferase (EC 2.7.1.48), encoded by bti:BTG_06975 or gtn:GTNG_1303 or pku:AUO94_00825 or hli:HLI_18765.
- ATP + Cytidine <=> ADP + CMP + H+ in the cytosol. ATP:cytidine 5'-phosphotransferase (EC 2.7.1.-, 2.7.1.213, 2.7.1.48), encoded by bti:BTG_06975 or gtn:GTNG_1303 or pku:AUO94_00825 or hli:HLI_18765.
- GTP + Cytidine <=> GDP + CMP + H+ in the cytosol. GTP:cytidine 5'-phosphotransferase (EC 2.7.1.-, 2.7.1.48), encoded by bti:BTG_06975 or gtn:GTNG_1303 or pku:AUO94_00825 or hli:HLI_18765.
- dATP + Cytidine <=> dADP + CMP + H+ in the cytosol. dATP:cytidine 5'-phosphotransferase (EC 2.7.1.48), encoded by bti:BTG_06975 or gtn:GTNG_1303 or pku:AUO94_00825 or hli:HLI_18765.
- ATP + CDP <=> ADP + CTP in the cytosol. ATP:CDP phosphotransferase (EC 2.7.4.6), encoded by hmn:HM131_10545.
- CTP + H2O => PPi + CMP + 2 H+ in the cytosol. Ctp Diphosphohydrolase (Diphosphate-Forming) (EC 3.6.1.-, 3.6.1.65, 3.6.1.8), encoded by bmel:DK63_502.
- H2O + CMP => Phosphate + Cytidine in the cytosol. Cytidine-5'-Monophosphate Phosphohydrolase (EC 3.1.3.5, 3.1.3.91), encoded by pms:KNP414_07378 or pms:KNP414_00934 or bcir:C2I06_22655 or grc:GI584_21575 or bxi:BK049_03570 or hmn:HM131_07410 or tco:Theco_3574.
- H2O + 2 ATP + L-Glutamine + H2CO3 => Carbamoylphosphate + 2 ADP + Phosphate + L-Glutamate + 2 H+ in the cytosol. CARBPSYN-RXN (EC 6.3.5.5), encoded by hhd:HBHAL_4886 or haxi:HAALTHF_04080n or hmn:HM131_12145 or hmn:HM131_03015 or hhd:HBHAL_2899.
- L-Aspartate + Carbamoylphosphate => Phosphate + H+ + N-Carbamoyl-L-aspartate in the cytosol. ASPCARBTRANS-RXN (EC 2.1.3.2), encoded by hhd:HBHAL_2896.
- N-Carbamoyl-L-aspartate + H+ <=> H2O + S-Dihydroorotate in the cytosol. Dihydroorotase (EC 3.5.2.3), encoded by hmn:HM131_12150.
- S-Dihydroorotate + Chinone <=> Orotate + Quinol in the cytosol. (S)-dihydroorotate:quinone oxidoreductase (EC 1.3.5.2), encoded by bon:A361_03890 or meku:HUW50_02445.
- Orotidylic acid + PPi + H+ <=> PRPP + Orotate in the cytosol. OPRT (EC 2.4.2.10), encoded by hmn:HM131_12120.
- NAD + S-Dihydroorotate <=> NADH + H+ + Orotate in the cytosol. (S)-Dihydroorotate:Nad+ Oxidoreductase (EC 1.3.1.14, 1.3.3.2), encoded by hhd:HBHAL_2901 or metz:METMT2_1214.
- 2',3'-Cyclic UMP + H2O <=> 3'-UMP + H+ in the cytosol. 2',3'-Cyclic UMP 3'-nucleotidohydrolase (EC 3.1.4.16), encoded by pms:KNP414_00934 or bcir:C2I06_22655 or grc:GI584_21575.
- H2O + 3'-UMP => Phosphate + Uridine in the cytosol. 3'-nucleotidase (3'-UMP) (EC 3.1.3.6), encoded by pms:KNP414_00934 or bcir:C2I06_22655 or grc:GI584_21575.
- 2',3'-Cyclic CMP + H2O <=> 3'-CMP + H+ in the cytosol. 2',3'-Cyclic CMP 3'-nucleotidohydrolase (EC 3.1.4.16), encoded by pms:KNP414_00934 or bcir:C2I06_22655 or grc:GI584_21575.
- H2O + 3'-CMP => Phosphate + Cytidine in the cytosol. 3'-nucleotidase (3'-cMP) (EC 3.1.3.6), encoded by pms:KNP414_00934 or bcir:C2I06_22655 or grc:GI584_21575.
- ATP + UDP <=> ADP + UTP in the cytosol. ATP:UDP phosphotransferase (EC 2.7.4.6), encoded by hmn:HM131_10545.
- H2O + ATP + L-Glutamine + UTP => ADP + Phosphate + L-Glutamate + CTP + 2 H+ in the cytosol. CTP synthase (EC 6.3.4.2), encoded by hhm:BN341_18130 or tta:Theth_2000 or hmn:HM131_04010.
- ATP + NH3 + UTP => ADP + Phosphate + CTP + 2 H+ in the cytosol. Utp:Ammonia Ligase (Adp-Forming) (EC 6.3.4.2), encoded by hhm:BN341_18130 or tta:Theth_2000 or hmn:HM131_04010.
- H2O + UTP => PPi + 2 H+ + UMP in the cytosol. Uridine triphosphate pyrophosphohydrolase (EC 3.6.1.19, 3.6.1.8), encoded by bmel:DK63_502.
- 2'-Deoxy-5-hydroxymethylcytidine-5'-diphosphate + ATP <=> 2'-Deoxy-5-hydroxymethylcytidine-5'-triphosphate + ADP in the cytosol. Atp:2'-Deoxy-5-Hydroxymethylcytidine-5'-Diphosphate Phosphotransferase (EC 2.7.4.6), encoded by hmn:HM131_10545.
- H2O + UDP-glucose => 2 H+ + Glucose-1-phosphate + UMP in the cytosol. Udpglucose Pyrophosphohydrolase (EC 3.6.1.45, 3.6.1.8, 3.6.1.9), encoded by bmel:DK63_502.
- H+ + Orotidylic acid => CO2 + UMP in the cytosol. ODCase (EC 4.1.1.23), encoded by hhd:HBHAL_2902.
- Hydracrylic acid + NADP <=> NADPH + H+ + 3-Oxopropanoate in the cytosol. 3-Hydroxypropionate:Nadp+ Oxidoreductase (EC 1.1.1.-, 1.1.1.298), encoded by theu:HPC62_14555.
- H2O + H+ + Cytosine => NH3 + Uracil in the cytosol. Cytosine aminohydrolase (EC 3.5.4.1), encoded by sfa:Sfla_2548.
- Deoxycytidine + ATP <=> ADP + H+ + dCMP in the cytosol. ATP:deoxycitidine 5'-phosphotransferase (EC 2.7.1.145, 2.7.1.74), encoded by hmn:HM131_01085.
- H2O + dCMP => Phosphate + Deoxycytidine in the cytosol. 5'-Nucleotidase (Dcmp) (EC 3.1.3.-, 3.1.3.5), encoded by pms:KNP414_07378 or pms:KNP414_00934 or bcir:C2I06_22655 or grc:GI584_21575 or bxi:BK049_03570 or hmn:HM131_07410 or tco:Theco_3574.

Genes: hmn:HM131_10455, hmn:HM131_11765, bti:BTG_06975, gtn:GTNG_1303, pku:AUO94_00825, hli:HLI_18765, hmn:HM131_01085, pms:KNP414_07378, pms:KNP414_00934, bcir:C2I06_22655, grc:GI584_21575, bxi:BK049_03570, hmn:HM131_07410, tco:Theco_3574, fbr:FBFL15_2617, nom:AAT17_05375, kfv:AS188_07430, hcv:FTV88_2844, tfa:BW733_11380, fbu:UJ101_00251, kyr:CVV65_01460, elm:ELI_0642, hmn:HM131_12915, goq:ACH46_10195, marm:YQ22_04225, fba:FIC_01562, elt:FGE20_09960, nvr:FEJ81_06290, hmn:HM131_10425, hhd:HBHAL_4017, hli:HLI_17385, hli:HLI_00115, hmn:HM131_10190, hhd:HBHAL_4886, haxi:HAALTHF_04080n, hmn:HM131_12145, hmn:HM131_03015, hhd:HBHAL_2899, bon:A361_03890, meku:HUW50_02445, hmn:HM131_12120, hhm:BN341_18130, tta:Theth_2000, hmn:HM131_04010, hmn:HM131_08475, gct:GC56T3_0826, ssil:SOLI23_06360, ntr:B0W44_04475, fri:FraEuI1c_0317, apre:CNX65_01510, hhd:HBHAL_1044, fra:Francci3_4306, hli:HLI_14440, hmn:HM131_12165, hmn:HM131_19645, hmn:HM131_09630, bmur:ABE28_012170, hli:HLI_09885, hmn:HM131_12150, hmn:HM131_10545, bmel:DK63_502, hhd:HBHAL_2901, metz:METMT2_1214, mcl:MCCL_plsB0052, hli:HLI_00795, hhd:HBHAL_2896, sure:SporoP32a_11410, hmn:HM131_10740, dau:Daud_2046, sagp:V193_04415, hli:HLI_18880, hhd:HBHAL_2902, hhd:HBHAL_4623, theu:HPC62_14555, sfa:Sfla_2548, lae:LBAT_0056

Subsystem: Pyrimidine metabolism